Cell Envelope Biosynthesis in Prochlorococcus marinus str MIT 9312
Subsystem of EMBL GEMs Prochlorococcus marinus str MIT 9312, a genome-scale metabolic model of Prochlorococcus marinus str MIT 9312. It holds 93 reactions and 27 genes.
The model file names no subsystems; reactions are grouped by the subsystem or pathway that their identifiers have in BiGG, VMH, KEGG or MetaCyc, so a group may be only a fragment of its pathway.

reaction | equation | compartment | EC | gene rule | PMID
3-oxoacyl-[acyl-carrier-protein] reductase (n-C4:0) | Acetoacetyl-ACP + H+ + NADPH <-> (3R)-3-Hydroxyacyl-[acyl-carrier protein] + NADP+ | cytosol | 1.1.1.100 | WP_011376898.1 | -
3-hydroxyacyl-[acyl-carrier-protein] dehydratase (n-C4:0) | (3R)-3-Hydroxyacyl-[acyl-carrier protein] -> But-2-enoyl-[acyl-carrier protein] + H2O | cytosol | 4.2.1.58 | WP_011376978.1 | -
Enoyl-[acyl-carrier-protein] reductase (NADPH) (n-C4:0) | But-2-enoyl-[acyl-carrier protein] + H+ + NADPH -> Butyryl-ACP (n-C4:0ACP) + NADP+ | cytosol | 2.3.1.86 | WP_011375847.1 | -
3-oxoacyl-[acyl-carrier-protein] synthase (n-C6:0) | Butyryl-ACP (n-C4:0ACP) + H+ + Malonyl-[acyl-carrier protein] -> 3-Oxohexanoyl-[acyl-carrier protein] + Acyl carrier protein + CO2 | cytosol | 2.3.1.86 | WP_011377244.1 | -
3-oxoacyl-[acyl-carrier-protein] reductase (n-C6:0) | 3-Oxohexanoyl-[acyl-carrier protein] + H+ + NADPH <-> (R)-3-Hydroxyhexanoyl-[acyl-carrier protein] + NADP+ | cytosol | 2.3.1.86 | WP_011376898.1 | -
3-hydroxyacyl-[acyl-carrier-protein] dehydratase (n-C6:0) | (R)-3-Hydroxyhexanoyl-[acyl-carrier protein] -> H2O + Trans-Hex-2-enoyl-[acyl-carrier protein] | cytosol | 4.2.1.59 | WP_011376978.1 | -
Enoyl-[acyl-carrier-protein] reductase (NADPH) (n-C6:0) | H+ + NADPH + Trans-Hex-2-enoyl-[acyl-carrier protein] -> Hexanoyl-ACP (n-C6:0ACP) + NADP+ | cytosol | 2.3.1.86 | WP_011375847.1 | -
3-oxoacyl-[acyl-carrier-protein] synthase (n-C8:0) | H+ + Hexanoyl-ACP (n-C6:0ACP) + Malonyl-[acyl-carrier protein] -> 3-Oxooctanoyl-[acyl-carrier protein] + Acyl carrier protein + CO2 | cytosol | 2.3.1.86 | WP_011377244.1 | -
3-oxoacyl-[acyl-carrier-protein] reductase (n-C8:0) | 3-Oxooctanoyl-[acyl-carrier protein] + H+ + NADPH <-> (R)-3-Hydroxyoctanoyl-[acyl-carrier protein] + NADP+ | cytosol | 2.3.1.86 | WP_011376898.1 | -
3-hydroxyacyl-[acyl-carrier-protein] dehydratase (n-C8:0) | (R)-3-Hydroxyoctanoyl-[acyl-carrier protein] -> H2O + Trans-Oct-2-enoyl-[acyl-carrier protein] | cytosol | 4.2.1.59 | WP_011376978.1 | -
Enoyl-[acyl-carrier-protein] reductase (NADPH) (n-C8:0) | H+ + NADPH + Trans-Oct-2-enoyl-[acyl-carrier protein] -> NADP+ + Octanoyl-ACP (n-C8:0ACP) | cytosol | 2.3.1.86 | WP_011375847.1 | -
3-oxoacyl-[acyl-carrier-protein] synthase (n-C10:0) | H+ + Malonyl-[acyl-carrier protein] + Octanoyl-ACP (n-C8:0ACP) -> 3-Oxodecanoyl-[acyl-carrier protein] + Acyl carrier protein + CO2 | cytosol | 2.3.1.86 | WP_011377244.1 | -
3-oxoacyl-[acyl-carrier-protein] reductase (n-C10:0) | 3-Oxodecanoyl-[acyl-carrier protein] + H+ + NADPH <-> (R)-3-Hydroxydecanoyl-[acyl-carrier protein] + NADP+ | cytosol | 2.3.1.86 | WP_011376898.1 | -
3-hydroxyacyl-[acyl-carrier-protein] dehydratase (n-C10:0) | (R)-3-Hydroxydecanoyl-[acyl-carrier protein] -> H2O + Trans-Dec-2-enoyl-[acyl-carrier protein] | cytosol | 4.2.1.59 | WP_011376978.1 | -
Enoyl-[acyl-carrier-protein] reductase (NADPH) (n-C10:0) | H+ + NADPH + Trans-Dec-2-enoyl-[acyl-carrier protein] -> Decanoyl-ACP (n-C10:0ACP) + NADP+ | cytosol | 2.3.1.86 | WP_011375847.1 | -
3-oxoacyl-[acyl-carrier-protein] synthase (n-C12:0) | Decanoyl-ACP (n-C10:0ACP) + H+ + Malonyl-[acyl-carrier protein] -> 3-Oxododecanoyl-[acyl-carrier protein] + Acyl carrier protein + CO2 | cytosol | 2.3.1.86 | WP_011377244.1 | -
3-oxoacyl-[acyl-carrier-protein] reductase (n-C12:0) | 3-Oxododecanoyl-[acyl-carrier protein] + H+ + NADPH <-> (R)-3-Hydroxydodecanoyl-[acyl-carrier protein] + NADP+ | cytosol | 2.3.1.86 | WP_011376898.1 | -
3-hydroxyacyl-[acyl-carrier-protein] dehydratase (n-C12:0) | (R)-3-Hydroxydodecanoyl-[acyl-carrier protein] -> H2O + Trans-Dodec-2-enoyl-[acyl-carrier protein] | cytosol | 4.2.1.59 | WP_011376978.1 | -
Enoyl-[acyl-carrier-protein] reductase (NADPH) (n-C12:0) | H+ + NADPH + Trans-Dodec-2-enoyl-[acyl-carrier protein] -> Dodecanoyl-ACP (n-C12:0ACP) + NADP+ | cytosol | 2.3.1.86 | WP_011375847.1 | -
3-oxoacyl-[acyl-carrier-protein] synthase (n-C14:0) | Dodecanoyl-ACP (n-C12:0ACP) + H+ + Malonyl-[acyl-carrier protein] -> 3-Oxotetradecanoyl-[acyl-carrier protein] + Acyl carrier protein + CO2 | cytosol | 2.3.1.86 | WP_011377244.1 | -
3-oxoacyl-[acyl-carrier-protein] reductase (n-C14:0) | 3-Oxotetradecanoyl-[acyl-carrier protein] + H+ + NADPH <-> (R)-3-Hydroxytetradecanoyl-[acyl-carrier protein] + NADP+ | cytosol | 2.3.1.86 | WP_011376898.1 | -
3-hydroxyacyl-[acyl-carrier-protein] dehydratase (n-C14:0) | (R)-3-Hydroxytetradecanoyl-[acyl-carrier protein] -> H2O + Trans-Tetradec-2-enoyl-[acyl-carrier protein] | cytosol | 4.2.1.59 | WP_011376978.1 | -
Enoyl-[acyl-carrier-protein] reductase (NADPH) (n-C14:0) | H+ + NADPH + Trans-Tetradec-2-enoyl-[acyl-carrier protein] -> Myristoyl-ACP (n-C14:0ACP) + NADP+ | cytosol | 2.3.1.86 | WP_011375847.1 | -
3-oxoacyl-[acyl-carrier-protein] synthase (n-C16:0) | H+ + Malonyl-[acyl-carrier protein] + Myristoyl-ACP (n-C14:0ACP) -> 3-Oxohexadecanoyl-[acyl-carrier protein] + Acyl carrier protein + CO2 | cytosol | 2.3.1.86 | WP_011377244.1 | -
3-oxoacyl-[acyl-carrier-protein] reductase (n-C16:0) | 3-Oxohexadecanoyl-[acyl-carrier protein] + H+ + NADPH <-> R-3-hydroxypalmitoyl-[acyl-carrier protein] + NADP+ | cytosol | 2.3.1.86 | WP_011376898.1 | -
3-hydroxyacyl-[acyl-carrier-protein] dehydratase (n-C16:0) | R-3-hydroxypalmitoyl-[acyl-carrier protein] -> H2O + Trans-Hexadec-2-enoyl-[acyl-carrier protein] | cytosol | 4.2.1.59 | WP_011376978.1 | -
Enoyl-[acyl-carrier-protein] reductase (NADPH) (n-C16:0) | H+ + NADPH + Trans-Hexadec-2-enoyl-[acyl-carrier protein] -> NADP+ + Palmitoyl-ACP (n-C16:0ACP) | cytosol | 1.3.1.10 | WP_011375847.1 | -
3-oxoacyl-[acyl-carrier-protein] synthase (n-C18:0) | H+ + Malonyl-[acyl-carrier protein] + Palmitoyl-ACP (n-C16:0ACP) -> 3-Oxooctadecanoyl-[acyl-carrier protein] + Acyl carrier protein + CO2 | cytosol | 2.3.1.41 | WP_011377244.1 | -
3-oxoacyl-[acyl-carrier-protein] reductase (n-C18:0) | 3-Oxooctadecanoyl-[acyl-carrier protein] + H+ + NADPH <-> (R)-3-Hydroxyoctadecanoyl-[acyl-carrier protein] + NADP+ | cytosol | 1.1.1.100 | WP_011376898.1 | -
3-hydroxyacyl-[acyl-carrier-protein] dehydratase (n-C18:0) | (R)-3-Hydroxyoctadecanoyl-[acyl-carrier protein] -> H2O + Trans-octadec-2-enoyl-[acyl-carrier protein] | cytosol | 4.2.1.61 | WP_011376978.1 | -
Enoyl-[acyl-carrier-protein] reductase (NADPH) (n-C18:0) | H+ + NADPH + Trans-octadec-2-enoyl-[acyl-carrier protein] -> NADP+ + Octadecanoyl-ACP (n-C18:0ACP) | cytosol | 1.3.1.10 | WP_011375847.1 | -
Acyl-[acyl-carrier-protein] synthetase (n-C14:0) | Acyl carrier protein + ATP + Tetradecanoate (n-C14:0) -> AMP + Myristoyl-ACP (n-C14:0ACP) + Diphosphate | cytosol | 6.2.1.20 | - | -
Acyl-[acyl-carrier-protein] synthetase  (n-C14:1) | Acyl carrier protein + ATP + Tetradecenoate (n-C14:1) -> AMP + Diphosphate + Cis-tetradec-7-enoyl-[acyl-carrier protein] (n-C14:1) | cytosol | 6.2.1.20 | - | -
3-oxoacyl-[acyl-carrier-protein] synthase (n-C16:1) | H+ + Malonyl-[acyl-carrier protein] + Cis-tetradec-7-enoyl-[acyl-carrier protein] (n-C14:1) -> 3-oxo-cis-palm-9-eoyl-[acyl-carrier protein] + Acyl carrier protein + CO2 | cytosol | 2.3.1.41 | WP_011377244.1 | -
3-oxoacyl-[acyl-carrier-protein] reductase (n-C16:1) | 3-oxo-cis-palm-9-eoyl-[acyl-carrier protein] + H+ + NADPH -> (R)-3-hydroxy-cis-palm-9-eoyl-[acyl-carrier protein] + NADP+ | cytosol | 1.1.1.100 | WP_011376898.1 | -
3-hydroxyacyl-[acyl-carrier-protein] dehydratase (n-C16:1) | (R)-3-hydroxy-cis-palm-9-eoyl-[acyl-carrier protein] -> H2O + Trans-3-cis-9-palmitoleoyl-[acyl-carrier protein] | cytosol | 4.2.1.61 | WP_011376978.1 | -
Enoyl-[acyl-carrier-protein] reductase (NADPH) (n-C16:1) | H+ + NADPH + Trans-3-cis-9-palmitoleoyl-[acyl-carrier protein] -> Cis-hexadec-9-enoyl-[acyl-carrier protein] (n-C16:1) + NADP+ | cytosol | 1.3.1.10 | WP_011375847.1 | -
3-oxoacyl-[acyl-carrier-protein] synthase (n-C18:1) | H+ + Cis-hexadec-9-enoyl-[acyl-carrier protein] (n-C16:1) + Malonyl-[acyl-carrier protein] -> 3-oxo-cis-vacc-11-enoyl-[acyl-carrier protein] + Acyl carrier protein + CO2 | cytosol | 2.3.1.179 | WP_011377244.1 | -
3-oxoacyl-[acyl-carrier-protein] reductase (n-C18:1) | 3-oxo-cis-vacc-11-enoyl-[acyl-carrier protein] + H+ + NADPH -> (R)-3-hydroxy-cis-vacc-11-enoyl-[acyl-carrier protein] + NADP+ | cytosol | 1.1.1.100 | WP_011376898.1 | -
3-hydroxyacyl-[acyl-carrier-protein] dehydratase (n-C18:1) | (R)-3-hydroxy-cis-vacc-11-enoyl-[acyl-carrier protein] -> H2O + Trans-3-cis-11-vacceoyl-[acyl-carrier protein] | cytosol | 4.2.1.61 | WP_011376978.1 | -
Enoyl-[acyl-carrier-protein] reductase (NADPH) (n-C18:1) | H+ + NADPH + Trans-3-cis-11-vacceoyl-[acyl-carrier protein] -> NADP+ + Cis-octadec-11-enoyl-[acyl-carrier protein] (n-C18:1) | cytosol | 1.3.1.10 | WP_011375847.1 | -
Acyl-[acyl-carrier-protein] synthetase  (n-C16:0) | Acyl carrier protein + ATP + Hexadecanoate (n-C16:0) -> AMP + Palmitoyl-ACP (n-C16:0ACP) + Diphosphate | cytosol | 6.2.1.20 | - | -
Acyl-[acyl-carrier-protein] synthetase  (n-C16:1) | Acyl carrier protein + ATP + Hexadecenoate (n-C16:1) -> AMP + Cis-hexadec-9-enoyl-[acyl-carrier protein] (n-C16:1) + Diphosphate | cytosol | - | - | -
Acyl-[acyl-carrier-protein] synthetase  (n-C18:1) | Acyl carrier protein + ATP + Octadecenoate (n-C18:1) -> AMP + Cis-octadec-11-enoyl-[acyl-carrier protein] (n-C18:1) + Diphosphate | cytosol | - | - | -
Acyl-[acyl-carrier-protein] synthetase  (n-C18:0) | Acyl carrier protein + ATP + Octadecanoate (n-C18:0) -> AMP + Octadecanoyl-ACP (n-C18:0ACP) + Diphosphate | cytosol | 6.2.1.20 | - | -
Acyl-[acyl-carrier-protein] synthetase  (n-C12:0) | Acyl carrier protein + ATP + Dodecanoate (n-C12:0) -> AMP + Dodecanoyl-ACP (n-C12:0ACP) + Diphosphate | cytosol | 6.2.1. | - | -
Trans-2-decenoyl-ACP isomerase | Trans-Dec-2-enoyl-[acyl-carrier protein] <-> Cis-dec-3-enoyl-[acyl-carrier protein] (n-C10:1) | cytosol | - | - | -
3-oxoacyl-[acyl-carrier-protein] synthase (n-C12:1) | Cis-dec-3-enoyl-[acyl-carrier protein] (n-C10:1) + H+ + Malonyl-[acyl-carrier protein] -> 3-oxo-cis-dodec-5-enoyl-[acyl-carrier protein] + Acyl carrier protein + CO2 | cytosol | 2.3.1.41 | WP_011377244.1 | -
3-oxoacyl-[acyl-carrier-protein] reductase (n-C12:1) | 3-oxo-cis-dodec-5-enoyl-[acyl-carrier protein] + H+ + NADPH -> (R)-3-hydroxy-cis-dodec-5-enoyl-[acyl-carrier protein] + NADP+ | cytosol | 1.1.1.100 | WP_011376898.1 | -
3-hydroxyacyl-[acyl-carrier-protein] dehydratase (n-C12:1) | (R)-3-hydroxy-cis-dodec-5-enoyl-[acyl-carrier protein] -> H2O + Trans-3-cis-5-dodecenoyl-[acyl-carrier protein] | cytosol | 4.2.1.61 | WP_011376978.1 | -
Enoyl-[acyl-carrier-protein] reductase (NADPH) (n-C12:1) | H+ + NADPH + Trans-3-cis-5-dodecenoyl-[acyl-carrier protein] -> Cis-dodec-5-enoyl-[acyl-carrier protein] (n-C12:1) + NADP+ | cytosol | 1.3.1.10 | WP_011375847.1 | -
3-oxoacyl-[acyl-carrier-protein] synthase (n-C14:1) | Cis-dodec-5-enoyl-[acyl-carrier protein] (n-C12:1) + H+ + Malonyl-[acyl-carrier protein] -> 3-oxo-cis-myristol-7-eoyl-[acyl-carrier protein] + Acyl carrier protein + CO2 | cytosol | 2.3.1.41 | WP_011377244.1 | -
3-oxoacyl-[acyl-carrier-protein] reductase (n-C14:1) | 3-oxo-cis-myristol-7-eoyl-[acyl-carrier protein] + H+ + NADPH -> (R)-3-hydroxy-cis-myristol-7-eoyl-[acyl-carrier protein] + NADP+ | cytosol | 1.1.1.100 | WP_011376898.1 | -
3-hydroxyacyl-[acyl-carrier-protein] dehydratase (n-C14:1) | (R)-3-hydroxy-cis-myristol-7-eoyl-[acyl-carrier protein] -> H2O + Trans-3-cis-7-myristoleoyl-[acyl-carrier protein] | cytosol | 4.2.1.61 | WP_011376978.1 | -
Enoyl-[acyl-carrier-protein] reductase (NADPH) (n-C14:1) | H+ + NADPH + Trans-3-cis-7-myristoleoyl-[acyl-carrier protein] -> NADP+ + Cis-tetradec-7-enoyl-[acyl-carrier protein] (n-C14:1) | cytosol | 1.3.1.10 | WP_011375847.1 | -
D-alanine-D-alanine ligase (reversible) | 2 D-Alanine + ATP <-> ADP + D-Alanyl-D-alanine + H+ + Phosphate | cytosol | 6.3.2.4 | WP_011376948.1 | -
UDP-N-acetylmuramoyl-L-alanyl-D-glutamyl-meso-2,6-diaminopimeloyl-D-alanyl-D-alanine synthetase | D-Alanyl-D-alanine + ATP + UDP-N-acetylmuramoyl-L-alanyl-D-gamma-glutamyl-meso-2,6-diaminopimelate -> ADP + H+ + Phosphate + UDP-N-acetylmuramoyl-L-alanyl-D-glutamyl-meso-2,6-diaminopimeloyl-D-alanyl-D-alanine | cytosol | 6.3.2.10 | WP_011376166.1 | -
Phospho-N-acetylmuramoyl-pentapeptide-transferase (meso-2,6-diaminopimelate) | Undecaprenyl phosphate + UDP-N-acetylmuramoyl-L-alanyl-D-glutamyl-meso-2,6-diaminopimeloyl-D-alanyl-D-alanine -> Undecaprenyl-diphospho-N-acetylmuramoyl-L-alanyl-D-glutamyl-meso-2,6-diaminopimeloyl-D-alanyl-D-alanine + UMP | cytosol | 2.7.8.13 | WP_011377344.1 | -
UDP-N-acetylglucosamine-N-acetylmuramyl-(pentapeptide)pyrophosphoryl-undecaprenol N-acetylglucosamine transferase | UDP-N-acetyl-D-glucosamine + Undecaprenyl-diphospho-N-acetylmuramoyl-L-alanyl-D-glutamyl-meso-2,6-diaminopimeloyl-D-alanyl-D-alanine -> H+ + Undecaprenyl-diphospho-N-acetylmuramoyl-(N-acetylglucosamine)-L-ala-D-glu-meso-2,6-diaminopimeloyl-D-ala-D-ala + UDP | cytosol | 2.4.1.227 | WP_011375765.1 | -
Fatty-acid-CoA ligase (tetradecenoate transport via vectoral Co-A coupling) | ATP [cytosol] + CoA [cytosol] + H+ [periplasm] + Tetradecenoate (n-C14:1) [periplasm] -> AMP [cytosol] + H+ [cytosol] + Diphosphate [cytosol] + Tetradecenoyl-CoA (n-C14:1CoA) [cytosol] | several | - | - | -
Fatty-acid-CoA thioesterase (tetradecenoate) | H2O + Tetradecenoyl-CoA (n-C14:1CoA) -> CoA + H+ + Tetradecenoate (n-C14:1) | cytosol | - | - | -
Fatty-acid-CoA ligase (hexadecenoate transport via vectoral Co-A coupling) | ATP [cytosol] + CoA [cytosol] + H+ [periplasm] + Hexadecenoate (n-C16:1) [periplasm] -> AMP [cytosol] + H+ [cytosol] + Hexadecenoyl-CoA (n-C16:1CoA) [cytosol] + Diphosphate [cytosol] | several | - | - | -
Fatty-acid-CoA thioesterase (hexadecenoate) | H2O + Hexadecenoyl-CoA (n-C16:1CoA) -> CoA + H+ + Hexadecenoate (n-C16:1) | cytosol | - | - | -
Glucosamine-1-phosphate N-acetyltransferase | Acetyl-CoA + D-Glucosamine 1-phosphate -> N-Acetyl-D-glucosamine 1-phosphate + CoA + H+ | cytosol | 2.3.1.157 | WP_011376167.1 | -
UDP-N-acetylglucosamine diphosphorylase | N-Acetyl-D-glucosamine 1-phosphate + H+ + UTP -> Diphosphate + UDP-N-acetyl-D-glucosamine | cytosol | 2.7.7.23 | WP_011376167.1 | -
UDP-N-acetylglucosamine 1-carboxyvinyltransferase | Phosphoenolpyruvate + UDP-N-acetyl-D-glucosamine -> Phosphate + UDP-N-acetyl-3-O-(1-carboxyvinyl)-D-glucosamine | cytosol | 2.5.1.7 | WP_011376942.1 | -
UDP-N-acetylenolpyruvoylglucosamine reductase | H+ + NADPH + UDP-N-acetyl-3-O-(1-carboxyvinyl)-D-glucosamine -> NADP+ + UDP-N-acetylmuramate | cytosol | 1.3.1.98 | WP_011375586.1 | -
UDP-N-acetylmuramoyl-L-alanine synthetase | L-Alanine + ATP + UDP-N-acetylmuramate -> ADP + H+ + Phosphate + UDP-N-acetylmuramoyl-L-alanine | cytosol | 6.3.2.8 | WP_011375587.1 | -
UDP-N-acetylmuramoyl-L-alanyl-D-glutamate synthetase | ATP + D-Glutamate + UDP-N-acetylmuramoyl-L-alanine -> ADP + H+ + Phosphate + UDP-N-acetylmuramoyl-L-alanyl-D-glutamate | cytosol | 6.3.2.9 | WP_011377005.1 | -
UDP-N-acetylmuramoyl-L-alanyl-D-glutamyl-meso-2,6-diaminopimelate synthetase | Meso-2,6-Diaminoheptanedioate + ATP + UDP-N-acetylmuramoyl-L-alanyl-D-glutamate -> ADP + H+ + Phosphate + UDP-N-acetylmuramoyl-L-alanyl-D-gamma-glutamyl-meso-2,6-diaminopimelate | cytosol | 6.3.2.13 | WP_011375969.1 | -
Alpha-D-glucose cytidylyltransferase | CTP + D-Glucose 1-phosphate + H+ <-> Diphosphate + CDP-glucose | cytosol | 2.7.7.33 | - | -
CDP glucose 4 6 dehydratase | CDP-glucose -> H2O + CDP-4-dehydro-6-deoxy-D-glucose | cytosol | 4.2.1.45 | - | -
CDP 4 dehydro 6 deoxyglucose reductase | H+ + NADH + CDP-4-dehydro-6-deoxy-D-glucose -> H2O + NAD+ + CDP-4-dehydro-3-6-dideoxy-D-glucose | cytosol | - | - | -
CDP abequose synthase | H+ + NADH + CDP-4-dehydro-3-6-dideoxy-D-glucose -> NAD+ + CDP-abequose | cytosol | - | - | -
Glucose-1-phosphate thymidylyltransferase | DTTP + D-Glucose 1-phosphate + H+ -> DTDPglucose + Diphosphate | cytosol | 2.7.7.24 | - | -
DTDPglucose 4,6-dehydratase | DTDPglucose -> DTDP-4-dehydro-6-deoxy-D-glucose + H2O | cytosol | 4.2.1.46 | WP_011376851.1 or WP_071813314.1 | -
DTDP-4-dehydrorhamnose 3,5-epimerase | DTDP-4-dehydro-6-deoxy-D-glucose -> DTDP-4-dehydro-6-deoxy-L-mannose | cytosol | 5.1.3.13 | - | -
DTDP-4-dehydrorhamnose reductase | DTDP-4-dehydro-6-deoxy-L-mannose + H+ + NADPH -> DTDP-L-rhamnose + NADP+ | cytosol | 1.1.1.133 | - | -
UTP-glucose-1-phosphate uridylyltransferase (irreversible) | D-Glucose 1-phosphate + H+ + UTP -> Diphosphate + UDPglucose | cytosol | 2.7.7.9 | WP_011376873.1 | -
UDPglucose 6-dehydrogenase | H2O + 2 NAD+ + UDPglucose -> 3 H+ + 2 NADH + UDP-D-glucuronate | cytosol | 1.1.1.22 | WP_011376844.1 or WP_011376857.1 | -
Glutamine-fructose-6-phosphate transaminase | D-Fructose 6-phosphate + L-Glutamine -> D-Glucosamine 6-phosphate + L-Glutamate | cytosol | 2.6.1.16 | WP_011377241.1 | -
Phosphoglucosamine mutase | D-Glucosamine 1-phosphate <-> D-Glucosamine 6-phosphate | cytosol | 5.4.2.10 | WP_011375808.1 | -
Glutamate racemase | D-Glutamate <-> L-Glutamate | cytosol | 5.1.1.3 | WP_011376173.1 | -
Myo-inositol 1-phosphatase | H2O + 1D-myo-Inositol 1-phosphate -> Myo-Inositol + Phosphate | cytosol | 3.1.3.25 | WP_011376455.1 | -
Murein polymerizing transglycosylase | 2 Undecaprenyl-diphospho-N-acetylmuramoyl-(N-acetylglucosamine)-L-ala-D-glu-meso-2,6-diaminopimeloyl-D-ala-D-ala -> 2 H+ + Two linked disacharide pentapeptide murein units (uncrosslinked, middle of chain) + 2 Undecaprenyl diphosphate | extracellular space | - | WP_011375986.1 | -
Murein crosslinking transpeptidase 1A:(A2pm->D-ala) (periplasm) | Two linked disacharide pentapeptide murein units (uncrosslinked, middle of chain) -> D-Alanine + Two disacharide linked murein units, pentapeptide crosslinked tetrapeptide (A2pm->D-ala) (middle of chain) | extracellular space | - | WP_011375986.1 | -
Murein crosslinking transpeptidase 1B:(A2pm->A2pm) (periplasm) | Two linked disacharide pentapeptide murein units (uncrosslinked, middle of chain) -> D-Alanyl-D-alanine + Two disacharide linked murein units, pentapeptide corsslinked tripeptide (A2pm->A2pm) (middle of chain) | extracellular space | - | WP_011375986.1 | -
Murein polymerizing transglycosylase 2 (three linked units) | Two linked disacharide pentapeptide murein units (uncrosslinked, middle of chain) + Undecaprenyl-diphospho-N-acetylmuramoyl-(N-acetylglucosamine)-L-ala-D-glu-meso-2,6-diaminopimeloyl-D-ala-D-ala -> H+ + Three linked disacharide pentapeptide murein units (uncrosslinked, middle of chain) + Undecaprenyl diphosphate | extracellular space | - | WP_011375986.1 | -
Murein crosslinking transpeptidase 1A:(A2pm->D-ala) (periplasm) | Three linked disacharide pentapeptide murein units (uncrosslinked, middle of chain) -> 2 D-Alanine + Three disacharide linked murein units (pentapeptide crosslinked tetrapeptide (A2pm->D-ala) tetrapeptide corsslinked tetrapeptide (A2pm->D-ala)) (middle of chain) | extracellular space | - | WP_011375986.1 | -
O-antigen Acetyl-Transferase | Acetyl-CoA + Undecaprenyl diphosphate galactose-rhamnose-mannose-abequose -> CoA + Undecaprenyl diphosphate galactose-rhamnose-mannose-abequose-acetyl | cytosol | - | - | -
Undecaprenyl-diphosphatase | H2O + Undecaprenyl diphosphate -> H+ + Phosphate + Undecaprenyl phosphate | cytosol | - | WP_011376398.1 | -
GDP-mannose phyrophosphatase | GDP-D-mannose + H2O -> GMP + 2 H+ + D-Mannose 1-phosphate | cytosol | 3.6.1.21 | - | -
Mannose-1-phosphate guanylyltransferase (GDP) | GDP + H+ + D-Mannose 1-phosphate -> GDP-D-mannose + Phosphate | cytosol | 2.7.7.22 | WP_011376859.1 or WP_011376875.1 | -